Organism: Prunus persica
Source: PlantRegMap
Method: promoter scan with the factor's binding motif, no further support

Genes with the motif in their promoter (116):
Prupe.1G025200, Prupe.1G028200, Prupe.1G107200, Prupe.1G167300, Prupe.1G223200, Prupe.1G223400, Prupe.1G267600, Prupe.1G277000, Prupe.1G306000, Prupe.1G346100, Prupe.1G380300, Prupe.1G414900, Prupe.1G489800, Prupe.1G499000, Prupe.1G510700, Prupe.1G535000, Prupe.1G539400, Prupe.1G556200, Prupe.1G579800, Prupe.1G579900, Prupe.1G583600, Prupe.2G048500, Prupe.2G056700, Prupe.2G091700, Prupe.2G110600,
Prupe.2G147900, Prupe.2G149900, Prupe.2G154000, Prupe.2G157000, Prupe.2G158900, Prupe.2G202600, Prupe.2G205400, Prupe.2G210100, Prupe.2G211700, Prupe.2G261300, Prupe.3G143200, Prupe.3G175000, Prupe.3G209300, Prupe.3G233700, Prupe.3G275900, Prupe.3G299000, Prupe.3G302100, Prupe.4G019000, Prupe.4G034100, Prupe.4G046700, Prupe.4G066700, Prupe.4G156300, Prupe.4G176800, Prupe.4G184900, Prupe.4G230000,
Prupe.4G271000, Prupe.5G014800, Prupe.5G072800, Prupe.5G087500, Prupe.5G099000, Prupe.5G103400, Prupe.5G106500, Prupe.5G112000, Prupe.5G170800, Prupe.5G202100, Prupe.5G202300, Prupe.5G209200, Prupe.5G210300, Prupe.5G214900, Prupe.5G215300, Prupe.5G216300, Prupe.5G216400, Prupe.5G217100, Prupe.5G240400, Prupe.6G017300, Prupe.6G018100, Prupe.6G033200, Prupe.6G033300, Prupe.6G038000, Prupe.6G059800,
Prupe.6G081600, Prupe.6G082400, Prupe.6G084300, Prupe.6G127200, Prupe.6G134700, Prupe.6G173300, Prupe.6G234300, Prupe.6G277900, Prupe.6G278700, Prupe.6G290700, Prupe.6G300500, Prupe.6G332900, Prupe.6G354900, Prupe.7G028100, Prupe.7G044200, Prupe.7G054300, Prupe.7G075800, Prupe.7G167400, Prupe.7G198900, Prupe.7G203100, Prupe.7G222100, Prupe.7G234000, Prupe.7G240400, Prupe.7G242500, Prupe.7G253400,
Prupe.8G071800, Prupe.8G072900, Prupe.8G073000, Prupe.8G076000, Prupe.8G084100, Prupe.8G084600, Prupe.8G110300, Prupe.8G118700, Prupe.8G122200, Prupe.8G170900, Prupe.8G187500, Prupe.8G215100, Prupe.8G245000, Prupe.8G254900, Prupe.8G258700, Prupe.8G264100

Regulon: Prupe.1G106600 targets
